Chlorella Ohadii GEM (fayazsoleymani/c_ohadii_GEM): pyridoxal 5'-phosphate salvage I
Organism: Chlorella ohadii
4 reactions and 2 genes.

1. pyridoxal kinase, EC 2.7.1.35
   pyridoxal + ATP -> H+ + ADP + pyridoxal 5'-phosphate  (chloroplast)
   Genes: KAI7837973.1

2. pyridoxamine 5'-phosphate oxidase;pyridoxiamine 5'- phosphate oxidase;pyridoxine-5'-phosphate oxidase, EC 1.4.3.5
   oxygen + pyridoxamine 5'-phosphate + H2O -> ammonium + hydrogen peroxide + pyridoxal 5'-phosphate  (cytoplasm)
   Genes: KAI7844798.1

3. pyridoxal kinase;pyridoxine kinase, EC 2.7.1.35
   ATP + pyridoxine -> H+ + ADP + pyridoxine 5'-phosphate  (chloroplast)
   Genes: KAI7837973.1

4. pyridoxal kinase;pyridoxamine kinase, EC 2.7.1.35
   ATP + pyridoxamine -> H+ + ADP + pyridoxamine 5'-phosphate  (chloroplast)
   Genes: KAI7837973.1

Genes: KAI7837973.1, KAI7844798.1